Organism: Anthoceros agrestis
Source: MapMan bin assignment (PLAZA 5.0)

Serine decarboxylase (1):
AagrBONN_evm.TU.Sc2ySwM_228.1470

Kinase (1):
AagrBONN_evm.TU.Sc2ySwM_117.4090

CTP:phosphorylethanolamine cytidylyltransferase (1):
AagrBONN_evm.TU.Sc2ySwM_344.2280

Aminoalcohol phosphotransferase (1):
AagrBONN_evm.TU.Sc2ySwM_368.1877

MapMan bin: Lipid metabolism > glycerolipid biosynthesis > phosphatidylethanolamine > CDP-ethanolamine pathway
Identifier: 5.2.4.1
Parent bin: Lipid metabolism > glycerolipid biosynthesis > phosphatidylethanolamine
Child terms with annotated genes: Lipid metabolism > glycerolipid biosynthesis > phosphatidylethanolamine > CDP-ethanolamine pathway > serine decarboxylase (1); Lipid metabolism > glycerolipid biosynthesis > phosphatidylethanolamine > CDP-ethanolamine pathway > ethanolamine kinase (1); Lipid metabolism > glycerolipid biosynthesis > phosphatidylethanolamine > CDP-ethanolamine pathway > CTP:phosphorylethanolamine cytidylyltransferase (1); Lipid metabolism > glycerolipid biosynthesis > phosphatidylethanolamine > CDP-ethanolamine pathway > aminoalcohol phosphotransferase (1)
